Isopentenyl diphosphate biosynthesis via DXP pathway in Bifidobacterium aerophilum

Class: Isoprenoid biosynthesis. Proteins placed by automatic annotation (unreviewed entries).

Sub-pathway: isopentenyl diphosphate from 1-deoxy-D-xylulose 5-phosphate
Step 1 of 6: 1-deoxy-D-xylulose-5-phosphate reductoisomerase (EC 1.1.1.267). Genes: dxr (GFD25_07040, A0A6N9Z559)
  2-C-methyl-D-erythritol 4-phosphate + NADP(+) = 1-deoxy-D-xylulose 5-phosphate + NADPH + H(+) [RHEA:13717]
Step 2 of 6: 2-C-methyl-D-erythritol 4-phosphate cytidylyltransferase (EC 2.7.7.60). Genes: ispD (GFD25_05325, A0A6N9Z431)
  2-C-methyl-D-erythritol 4-phosphate + CTP + H(+) = 4-CDP-2-C-methyl-D-erythritol + diphosphate [RHEA:13429]
Step 3 of 6: 4-(cytidine 5'-diphospho)-2-C-methyl-D-erythritol kinase (EC 2.7.1.148). Genes: ispE (GFD25_10610, A0A6N9Z8I4)
  4-CDP-2-C-methyl-D-erythritol + ATP = 4-CDP-2-C-methyl-D-erythritol 2-phosphate + ADP + H(+) [RHEA:18437]
Step 4 of 6: 2-C-methyl-D-erythritol 2,4-cyclodiphosphate synthase (EC 4.6.1.12). Genes: ispF (GFD25_05075, A0A6N9Z4L8)
  4-CDP-2-C-methyl-D-erythritol 2-phosphate = 2-C-methyl-D-erythritol 2,4-cyclic diphosphate + CMP [RHEA:23864]
Step 5 of 6: (E)-4-hydroxy-3-methylbut-2-enyl-diphosphate synthase (flavodoxin) (EC 1.17.7.3). Genes: ispG (GFD25_07035, A0A6N9Z4W2)
  (2E)-4-hydroxy-3-methylbut-2-enyl diphosphate + oxidized [flavodoxin] + H2O + 2 H(+) = 2-C-methyl-D-erythritol 2,4-cyclic diphosphate + reduced [flavodoxin] [RHEA:43604]
Step 6 of 6: 4-hydroxy-3-methylbut-2-enyl diphosphate reductase (EC 1.17.7.4). Genes: ispH (GFD25_08955, A0A6N9Z5W1)
  dimethylallyl diphosphate + 2 oxidized [2Fe-2S]-[ferredoxin] + H2O = (2E)-4-hydroxy-3-methylbut-2-enyl diphosphate + 2 reduced [2Fe-2S]-[ferredoxin] + 2 H(+) [RHEA:24825]
  isopentenyl diphosphate + 2 oxidized [2Fe-2S]-[ferredoxin] + H2O = (2E)-4-hydroxy-3-methylbut-2-enyl diphosphate + 2 reduced [2Fe-2S]-[ferredoxin] + 2 H(+) [RHEA:24488]
